Pathway: Phosphotransferase system (PTS) - Haloferax volcanii SVX82
KEGG pathway hln02060
Organism: Haloferax volcanii SVX82 (Prokaryotes > Archaea > Methanobacteriota > Haloferax)
Derived from the reference map by orthology, which does not show that the pathway is active here.
Class: Environmental Information Processing > Membrane transport

The phosphoenolpyruvate (PEP)-dependent phosphotransferase system (PTS) is a major mechanism used by bacteria for uptake of carbohydrates, particularly hexoses, hexitols, and disaccharides, where the source of energy is from PEP. The PTS consists of two general components, enzyme I (EI) and histidine phosphocarrier protein (HPr), and of membrane-bound sugar specific permeases (enzymes II). Each enzyme II (EII) complex consists of one or two hydrophobic integral membrane domains (domains C and D) and two hydrophilic domains (domains A and B). EII complexes may exist as distinct proteins or as a single multidomain protein. The PTS catalyzes the uptake of carbohydrates and their conversion into their respective phosphoesters during transport. There are four successive phosphoryl transfers in the PTS. Initial autophosphorylation of EI, using PEP as a substrate, is followed by transfer of the phosphoryl group from EI to HPr. EIIA catalyzes the self-phosphoryl transfer from HPr after which the phosphoryl group is transferred to histidine or cysteine residues of EIIB. The sugar is transported through the membrane-bound EIIC and is phosphorylated by the appropriate sugar-specific EIIB.

Interactions and regulation (reference wiring, genes placed by orthology)
- Key: -> activation, -| inhibition, => induced expression, =| repressed expression, --- binding, -+- dissociation, ..> indirect effect, -/- lost interaction, ... state change.
- ptsi -> ptsh/ptsh2/ptsh3 (phosphorylation)
- ptsh/ptsh2/ptsh3 -> the complex of gatb2 + gatc2 + gata2 (phosphorylation)
- The complex of gatb2 + gatc2 + gata2 is linked to Galactitol 1-phosphate (relation type not given)
- ptsh/ptsh2/ptsh3 -> frua/fruab/frub (phosphorylation)
- fruk is linked to beta-D-Fructose 1,6-bisphosphate (relation type not given)
- Galactitol is linked to the complex of gatb2 + gatc2 + gata2 (relation type not given)

Genes
- ptsi (SVXHx_1446): Phosphoenolpyruvate-protein phosphotransferase (PTS system enzyme I) [K08483; EC 2.7.3.9]
- ptsh (SVXHx_1447): Phosphotransferase system, phosphocarrier protein HPr [K02784]
- ptsh2 (SVXHx_1489): Phosphotransferase system, phosphocarrier protein HPr [K02784]
- ptsh3 (SVXHx_2470): Phosphotransferase system HPr-related protein [K02784]
- gata2 (SVXHx_2469): Galactitol PTS system EIIA component [K02773; EC 2.7.1.200]
- gatb2 (SVXHx_2467): Galactitol PTS system EIIB component [K02774; EC 2.7.1.200]
- gatc2 (SVXHx_2468): Galactitol PTS system EIIC component [K02775]
- frua (SVXHx_1449): Phosphotransferase system, fructose-specific IICcomponent [K02770; EC 2.7.1.202]
- fruab (SVXHx_1445): Phosphotransferase system, fructose-specific IIBcomponent [K02769; EC 2.7.1.202]
- frub (SVXHx_1448): Phosphotransferase system, fructose-specific IIAcomponent [K02768; EC 2.7.1.202]
- fruk (SVXHx_1450): 1-phosphofructokinase [K00882; EC 2.7.1.56]
